Organism: Butyricimonas faecalis H184, genome GCF_003991565.1 (Bacteroidota); 1 of 17 orthologous groups of one pathway present.

- PorT, Type IX secretion system outer membrane porin PorT/SprT, contains beta-barrel domain (COG6069): D8S85_RS03025 (WP_106624807.1, 182 aa), D8S85_RS04740 (WP_106624949.1, 203 aa), D8S85_RS14345 (WP_106481278.1, 273 aa)
Not found in this genome: PorK (COG6063), PorL (COG6064), PorM (COG6065), PorN (COG6066), PorP (COG6067), PorQ (COG6068), PorU (COG6070), PorV (COG6071), PorW (COG6072), Plug (COG6074), PorX (COG6076), SprA (COG6073), SprB (COG6075), CTD-A (COG6083), CTD-B (COG6085), CTD-C (COG6086)

Pathway or system: Type IX secretion/gliding motility system.
